Biosynthesis of unsaturated fatty acids - Mycobacterium liflandii
KEGG pathway mli01040
Organism: Mycobacterium liflandii (Prokaryotes > Bacteria > Actinomycetota > Mycobacterium)
Derived from the reference map by orthology, which does not show that the pathway is active here.
Class: Metabolism > Lipid metabolism

## Reactions
* (6Z,9Z,12Z,15Z,18Z,21Z)-Tetracosahexaenoyl-CoA => (2E,6Z,9Z,12Z,15Z,18Z,21Z)-Tetracosaheptaenoyl-CoA. (6Z,9Z,12Z,15Z,18Z,21Z)-Tetracosahexaenoyl-CoA + Oxygen <=> (2E,6Z,9Z,12Z,15Z,18Z,21Z)-Tetracosaheptaenoyl-CoA + Hydrogen peroxide (R07934, EC 1.3.3.6). Catalysed by acyl-CoA oxidase: MULP_03874.
* (6Z,9Z,12Z,15Z,18Z)-Tetracosapentaenoyl-CoA => (2E,6Z,9Z,12Z,15Z,18Z)-Tetracosahexaenoyl-CoA. (6Z,9Z,12Z,15Z,18Z)-Tetracosapentaenoyl-CoA + Oxygen <=> (2E,6Z,9Z,12Z,15Z,18Z)-Tetracosahexaenoyl-CoA + Hydrogen peroxide (R07950, EC 1.3.3.6). Catalysed by acyl-CoA oxidase: MULP_03874.
* Palmitoyl-CoA => Hexadecanoic acid. Palmitoyl-CoA + H2O <=> CoA + Hexadecanoic acid (R01274, EC 3.1.2.20). Catalysed by acyl-CoA thioesterase II: tesB2 (MULP_03058), tesB1 (MULP_03196).
* Octadecanoyl-[acyl-carrier protein] => Oleoyl-[acyl-carrier protein]. Octadecanoyl-[acyl-carrier protein] + 2 Reduced ferredoxin + Oxygen + 2 H+ <=> Oleoyl-[acyl-carrier protein] + 2 Oxidized ferredoxin + 2 H2O (R03370, EC 1.14.19.2). Catalysed by acyl-[acyl-carrier protein] desaturase: desA1_1 (MULP_03954), desA1 (MULP_05089); acyl-[acyl-carrier protein] desaturase: desA2 (MULP_03579), desA2_1 (MULP_04589).
* Links Stearoyl-CoA and Oleoyl-CoA. Stearoyl-CoA + NADPH + H+ + Oxygen <=> Oleoyl-CoA + NADP+ + 2 H2O (R12048, EC 1.14.19.-). Catalysed by NADPH-dependent stearoyl-CoA 9-desaturase: desA3_2 (MULP_00313), desA3 (MULP_01483), desA3_1 (MULP_01484).
